Nucleotide Metabolism in Bacillus solimangrovi GH2 4
Subsystem of EMBL GEMs Bacillus solimangrovi GH2 4, a genome-scale metabolic model of Bacillus solimangrovi GH2 4. It holds 4 reactions and 4 genes.
The model file names no subsystems; reactions are grouped by the subsystem or pathway that their identifiers have in BiGG, VMH, KEGG or MetaCyc, so a group may be only a fragment of its pathway.

- AMP + Inorganic triphosphate <-> ADP + Diphosphate in the cytosol. Adenylate kinase (Inorganic triphosphate) (EC 2.7.4.3), encoded by WP_069716803.1.
- CMP + H+ + H2O -> Ammonium + UMP in the cytosol. CMP deaminase (EC 3.5.4.12), encoded by WP_069716255.1.
- ATP + Ammonium + UTP -> ADP + CTP + 2 H+ + Phosphate in the cytosol. CTP synthase  NH3 (EC 6.3.4.2), encoded by WP_069716629.1.
- H+ + H2O + 5-Methylcytosine <-> Ammonium + Thymine in the cytosol. 5-Methylcytosine aminohydrolase (EC 3.5.4.1), encoded by WP_069718045.1.

Genes: WP_069716803.1, WP_069716255.1, WP_069716629.1, WP_069718045.1